Organism: Selaginella moellendorffii
Source: MapMan bin assignment (PLAZA 5.0)

Genes assigned to this bin (2):
- SMO358G0406
- SMO358G0551

MapMan bin: External stimuli response > virus > virus infection > susceptibility factor (EXA1)
Identifier: 26.11.3.1
Parent bin: External stimuli response > virus > virus infection
